Organism: Hordeum vulgare
Source: MapMan bin assignment (PLAZA 5.0)

Genes assigned to this bin (2):
- Horvu_MOREX_4H01G402600
- Horvu_MOREX_6H01G453200

MapMan bin: External stimuli response > virus > tobamovirus multiplication > small GTPase (ARL8)
Identifier: 26.11.2.4
Parent bin: External stimuli response > virus > tobamovirus multiplication
